Protein homeostasis > protein quality control > ribosome-associated chaperone activities > NAC chaperone heterodimer > subunit alpha
Durio zibethinus, MapMan bin assignment (PLAZA 5.0)

Identifier: 19.1.2.1.1
Parent bin: Protein homeostasis > protein quality control > ribosome-associated chaperone activities > NAC chaperone heterodimer

Genes assigned to this bin (5):
Duzib084G1014, Duzib205G1941, Duzib068G0639, Duzib128G0740, Duzib106G0391
